FoxO signaling pathway - Mandrillus leucophaeus (drill)
KEGG pathway mleu04068
Organism: Mandrillus leucophaeus (drill) (Eukaryotes > Animals > Mammals > Primates)
Derived from the reference map by orthology, which does not show that the pathway is active here.
Class: Environmental Information Processing > Signal transduction

## Interactions and regulation (reference wiring, genes placed by orthology)
  Key: -> activation, -| inhibition, => induced expression, =| repressed expression, --- binding, -+- dissociation, ..> indirect effect, -/- lost interaction, ... state change.
  TGFB1/TGFB2/TGFB3 -> TGFBR1/TGFBR2
  TGFBR1/TGFBR2 -> SMAD3
  ADP -> STK11
  STK11 -> PRKAA1 group (PRKAA1, PRKAA2, PRKAB1, PRKAB2, PRKAG3, PRKAG2, PRKAG1); FOXO1/FOXO3/FOXO4 (phosphorylation)
  PRKAA1 group -> FOXO1/FOXO3/FOXO4 (phosphorylation)
  AMP -> STK11
  SMAD4 -> SMAD3
  MAPK9/MAPK8/MAPK10 -> FOXO1/FOXO3/FOXO4 (phosphorylation)
  STK4 -> FOXO1/FOXO3/FOXO4 (phosphorylation)
  NLK -| FOXO1/FOXO3/FOXO4 (phosphorylation)
  IGF1 -> IGF1R
  IGF1R -> IRS1/IRS4
  IRS1/IRS4 -> PIK3CA group (PIK3CA, PIK3CD, PIK3CB, PIK3R3, PIK3R1, PIK3R2)
  PIK3CA group -> Phosphatidylinositol-3,4,5-trisphosphate
  Phosphatidylinositol-3,4,5-trisphosphate -> PDPK1
  PDPK1 -> CHUK/IKBKB; AKT3/AKT1/AKT2; SGK1/SGK2/105536987 [SGK3] (phosphorylation)
  SGK1/SGK2/105536987 [SGK3] -| FOXO1/FOXO3/FOXO4 (phosphorylation)
  AKT3/AKT1/AKT2 -> CHUK/IKBKB (phosphorylation)
  AKT3/AKT1/AKT2 -| FOXO1/FOXO3/FOXO4 (phosphorylation)
  CHUK/IKBKB -| FOXO1/FOXO3/FOXO4 (phosphorylation)
  CHUK/IKBKB -| PTEN
  PTEN -| Phosphatidylinositol-3,4,5-trisphosphate (dephosphorylation)
  INS -> INSR
  INSR -> IRS1/IRS4
  SETD7 -| FOXO1/FOXO3/FOXO4 (methylation)
  L-Glutamate -> GRM1
  GRM1 --- HOMER1/HOMER2; AGAP2
  HOMER1/HOMER2 -> PIK3CA group (indirect effect)
  AGAP2 -> PIK3CA group (indirect effect)
  IL6 -> STAT3 (indirect effect)
  STAT3 -> FOXO1/FOXO3/FOXO4
  IL10 -> STAT3 (indirect effect)
  105538880 [CSNK1E] -> FOXO1/FOXO3/FOXO4 (phosphorylation)
  MAPK11 group (MAPK11, MAPK12, MAPK14, MAPK13) -> FOXO1/FOXO3/FOXO4 (phosphorylation)
  CDK2 -| FOXO1/FOXO3/FOXO4 (phosphorylation)
  PRMT1/105546715 [PRMT1] -> FOXO1/FOXO3/FOXO4 (methylation)
  USP7 -| FOXO1/FOXO3/FOXO4
  FOXO1/FOXO3/FOXO4 => CCNB1/CCNB2/CCNB3; CCND1/CCND2; CCNG2; CDKN2B; CDKN2D; CDKN1A; CDKN1B; RBL2; PLK1 group (PLK1, PLK2, PLK3, PLK4); GADD45G/GADD45A/GADD45B; FASLG; BCL2L11; TNFSF10; BCL6; BNIP3; ATG12; GABARAPL1/GABARAPL2/GABARAP; CAT; SOD2; ATM; PCK2/PCK1; G6PC3/G6PC2/G6PC1; IL7R; S1PR1/S1PR4; RAG1/RAG2; FBXO25/FBXO32; DEPP1
  EGF -> EGFR
  EGFR -> GRB2
  GRB2 -> SOS1/SOS2
  SOS1/SOS2 -> HRAS/KRAS/NRAS
  HRAS/KRAS/NRAS -> BRAF/RAF1/ARAF
  BRAF/RAF1/ARAF -> MAP2K1/MAP2K2 (phosphorylation)
  MAP2K1/MAP2K2 -> MAPK3/MAPK1 (phosphorylation)
  MAPK3/MAPK1 -| FOXO1/FOXO3/FOXO4 (phosphorylation)

## Genes
  PIK3CA (105539923): phosphatidylinositol 4,5-bisphosphate 3-kinase catalytic subunit alpha isoform [K00922; EC 2.7.1.153]
  PIK3CD (105549588): phosphatidylinositol 4,5-bisphosphate 3-kinase catalytic subunit delta isoform [K00922; EC 2.7.1.153]
  PIK3CB (105552763): phosphatidylinositol 4,5-bisphosphate 3-kinase catalytic subunit beta isoform [K00922; EC 2.7.1.153]
  G6PC3 (105543793): glucose-6-phosphatase 3 isoform X1 [K01084; EC 3.1.3.9]
  G6PC2 (105545290): glucose-6-phosphatase 2 [K01084; EC 3.1.3.9]
  G6PC1 (105552932): glucose-6-phosphatase [K01084; EC 3.1.3.9]
  PTEN (105546962): phosphatidylinositol 3,4,5-trisphosphate 3-phosphatase and dual-specificity protein phosphatase PTEN [K01110; EC 3.1.3.16, 3.1.3.48, 3.1.3.67]
  PCK2 (105532712): phosphoenolpyruvate carboxykinase [GTP], mitochondrial isoform X1 [K01596; EC 4.1.1.32]
  PCK1 (105538322): phosphoenolpyruvate carboxykinase, cytosolic [GTP] [K01596; EC 4.1.1.32]
  CDK2 (105531943): cyclin-dependent kinase 2 isoform X1 [K02206; EC 2.7.11.22]
  PIK3R3 (105531763): phosphatidylinositol 3-kinase regulatory subunit gamma isoform X1 [K02649]
  PIK3R1 (105543389): phosphatidylinositol 3-kinase regulatory subunit alpha isoform X1 [K02649]
  PIK3R2 (105547376): phosphatidylinositol 3-kinase regulatory subunit beta [K02649]
  HRAS (105549333): GTPase HRas isoform X1 [K02833]
  SOS1 (105551898): son of sevenless homolog 1 [K03099]
  SOS2 (105553627): son of sevenless homolog 2 [K03099]
  CAT (105528698): catalase [K03781; EC 1.11.1.6]
  SKP2 (105555423): S-phase kinase-associated protein 2 isoform X1 [K03875]
  S1PR1 (105548509): sphingosine 1-phosphate receptor 1 isoform X1 [K04288]
  S1PR4 (105530010): sphingosine 1-phosphate receptor 4 isoform X1 [K04293]
  EGF (105532399): pro-epidermal growth factor isoform X1 [K04357]
  EGFR (105529594): epidermal growth factor receptor [K04361; EC 2.7.10.1]
  GRB2 (105538707): growth factor receptor-bound protein 2 isoform X1 [K04364]
  BRAF (105550515): serine/threonine-protein kinase B-raf [K04365; EC 2.7.11.1]
  RAF1 (105542175): RAF proto-oncogene serine/threonine-protein kinase isoform X1 [K04366; EC 2.7.11.1]
  MAP2K1 (105530797): dual specificity mitogen-activated protein kinase kinase 1 [K04368; EC 2.7.12.2]
  MAP2K2 (105530027): dual specificity mitogen-activated protein kinase kinase 2 [K04369; EC 2.7.12.2]
  MAPK3 (105541405): mitogen-activated protein kinase 3 isoform X1 [K04371; EC 2.7.11.24]
  MAPK1 (105544764): mitogen-activated protein kinase 1 [K04371; EC 2.7.11.24]
  TGFBR2 (105543507): TGF-beta receptor type-2 [K04388; EC 2.7.11.30]
  FASLG (105554126): tumor necrosis factor ligand superfamily member 6 isoform X1 [K04389]
  GADD45G (105535934): growth arrest and DNA damage-inducible protein GADD45 gamma [K04402]
  GADD45A (105550104): growth arrest and DNA damage-inducible protein GADD45 alpha isoform X1 [K04402]
  GADD45B (105551969): growth arrest and DNA damage-inducible protein GADD45 beta isoform X1 [K04402]
  STK4 (105552097): serine/threonine-protein kinase 4 isoform X1 [K04411]
  MAPK9 (105537274): mitogen-activated protein kinase 9 isoform X1 [K04440; EC 2.7.11.24]
  MAPK8 (105547365): mitogen-activated protein kinase 8 [K04440; EC 2.7.11.24]
  MAPK10 (105554734): mitogen-activated protein kinase 10 isoform X1 [K04440; EC 2.7.11.24]
  MAPK11 (105543603): mitogen-activated protein kinase 11 [K04441; EC 2.7.11.24]
  MAPK12 (105543619): mitogen-activated protein kinase 12 [K04441; EC 2.7.11.24]
  MAPK14 (105544221): mitogen-activated protein kinase 14 isoform X1 [K04441; EC 2.7.11.24]
  MAPK13 (105544400): mitogen-activated protein kinase 13 [K04441; EC 2.7.11.24]
  AKT3 (105540494): RAC-gamma serine/threonine-protein kinase isoform X1 [K04456; EC 2.7.11.1]
  AKT1 (105541755): RAC-alpha serine/threonine-protein kinase [K04456; EC 2.7.11.1]
  AKT2 (105542359): RAC-beta serine/threonine-protein kinase [K04456; EC 2.7.11.1]
  CHUK (105537745): inhibitor of nuclear factor kappa-B kinase subunit alpha [K04467; EC 2.7.11.10]
  NLK (105552046): serine/threonine-protein kinase NLK [K04468; EC 2.7.11.24]
  EP300 (105538831): histone acetyltransferase p300 isoform X1 [K04498; EC 2.3.1.48]
  CREBBP (105541509): CREB-binding protein [K04498; EC 2.3.1.48]
  SMAD4 (105531177): mothers against decapentaplegic homolog 4 [K04501]
  CCND1 (105544506): G1/S-specific cyclin-D1 [K04503]
  INS (105545324): insulin isoform X1 [K04526]
  INSR (105541159): insulin receptor [K04527; EC 2.7.10.1]
  SOD2 (105536538): superoxide dismutase, Fe-Mn family [K04564; EC 1.15.1.1]
  GRM1 (105535378): metabotropic glutamate receptor 1 [K04603]
  TGFBR1 (105549297): TGF-beta receptor type-1 [K04674; EC 2.7.11.30]
  CDKN2B (105533793): cyclin-dependent kinase inhibitor 2B [K04685]
  STAT3 (105552958): signal transducer and activator of transcription 3 [K04692]
  TNFSF10 (105530892): tumor necrosis factor ligand superfamily member 10 isoform X1 [K04721]
  ATM (105543027): serine-protein kinase ATM [K04728; EC 2.7.11.1]
  IL7R (105555430): interleukin-7 receptor subunit alpha [K05072]
  IGF1R (105531828): insulin-like growth factor 1 receptor [K05087; EC 2.7.10.1]
  IL6 (105534984): interleukin-6 isoform X1 [K05405]
  IL10 (105554609): interleukin 10 [K05443]
  IGF1 (105530906): insulin-like growth factor I isoform X1 [K05459]
  CCNB1 (105543385): G2/mitotic-specific cyclin-B1 isoform X1 [K05868]
  PDPK1 (105541556): LOW QUALITY PROTEIN: 3-phosphoinositide-dependent protein kinase 1 [K06276; EC 2.7.11.1]
  CDKN2D (105550128): cyclin-dependent kinase inhibitor 2D [K06623]
  CDKN1B (105549206): cyclin-dependent kinase inhibitor 1B isoform X1 [K06624]
  CDKN1A (105544234): LOW QUALITY PROTEIN: cyclin-dependent kinase inhibitor 1 [K06625]
  PLK1 (105545144): serine/threonine-protein kinase PLK1 isoform X1 [K06631; EC 2.7.11.21]
  MDM2 (105537114): E3 ubiquitin-protein ligase Mdm2 isoform X1 [K06643; EC 2.3.2.27]
  SLC2A4 (105549897): solute carrier family 2, facilitated glucose transporter member 4 [K07191]
  PRKAA1 (105529209): 5'-AMP-activated protein kinase catalytic subunit alpha-1 [K07198; EC 2.7.11.31]
  PRKAA2 (105534954): 5'-AMP-activated protein kinase catalytic subunit alpha-2 [K07198; EC 2.7.11.31]
  PRKAB1 (105527920): 5'-AMP-activated protein kinase subunit beta-1 [K07199]
  PRKAB2 (105550295): 5'-AMP-activated protein kinase subunit beta-2 [K07199]
  PRKAG3 (105528047): 5'-AMP-activated protein kinase subunit gamma-3 [K07200]
  PRKAG2 (105542686): 5'-AMP-activated protein kinase subunit gamma-2 isoform X1 [K07200]
  PRKAG1 (105544908): 5'-AMP-activated protein kinase subunit gamma-1 isoform X1 [K07200]
  FOXO1 (105546932): forkhead box protein O1 [K07201]
  IKBKB (105554929): inhibitor of nuclear factor kappa-B kinase subunit beta [K07209; EC 2.7.11.10]
  STK11 (105551941): serine/threonine-protein kinase STK11 isoform X1 [K07298; EC 2.7.11.1]
  KRAS (105550009): GTPase KRas [K07827]
  NRAS (105554356): GTPase NRas isoform X1 [K07828]
  ATG12 (105534176): ubiquitin-like protein ATG12 isoform X1 [K08336]
  GABARAPL1 (105542006): gamma-aminobutyric acid receptor-associated protein-like 1 [K08341]
  GABARAPL2 (105546813): gamma-aminobutyric acid receptor-associated protein-like 2 isoform X1 [K08341]
  GABARAP (105549902): gamma-aminobutyric acid receptor-associated protein isoform X1 [K08341]
  ARAF (105541693): serine/threonine-protein kinase A-Raf [K08845; EC 2.7.11.1]
  PLK2 (105530343): serine/threonine-protein kinase PLK2 isoform X1 [K08861; EC 2.7.11.21]
  PLK3 (105555084): serine/threonine-protein kinase PLK3 [K08862; EC 2.7.11.21]
  PLK4 (105538387): serine/threonine-protein kinase PLK4 isoform X1 [K08863; EC 2.7.11.21]
  105538880: casein kinase I isoform epsilon [K08960; EC 2.7.11.1]
  FOXG1 (105537785): forkhead box protein G [K09385]
  FOXO3 (105536576): forkhead box protein O3 [K09408]
  CCNG2 (105529129): cyclin G2 [K10146]
  CCND2 (105551132): G1/S-specific cyclin-D2 isoform X1 [K10151]
  FBXO25 (105530880): F-box only protein 25 isoform X1 [K10305]
  FBXO32 (105534310): F-box only protein 32 isoform X1 [K10305]
  RAG1 (105534672): V(D)J recombination-activating protein 1 [K10628; EC 2.3.2.27]
  RAG2 (105534669): recombination-activating protein 2 [K10988]
  SIRT1 (105549497): NAD-dependent protein deacetylase sirtuin-1 isoform X1 [K11411; EC 2.3.1.286]
  SETD7 (105543640): histone-lysine N-methyltransferase SETD7 isoform X1 [K11431; EC 2.1.1.364]
  PRMT1 (105528975): protein arginine N-methyltransferase 1 isoform X1 [K11434; EC 2.1.1.319]
  105546715: LOW QUALITY PROTEIN: protein arginine N-methyltransferase 1-like [K11434; EC 2.1.1.319]
  USP7 (105542598): ubiquitin carboxyl-terminal hydrolase 7 isoform X1 [K11838; EC 3.4.19.12]
  FOXO4 (105548153): forkhead box protein O4 [K12358]
  SGK1 (105547766): serine/threonine-protein kinase Sgk1 isoform X1 [K13302; EC 2.7.11.1]
  SGK2 (105551303): serine/threonine-protein kinase Sgk2 isoform X1 [K13303; EC 2.7.11.1]
  105536987: serine/threonine-protein kinase Sgk3 isoform X1 [K13304; EC 2.7.11.1]
  TGFB1 (105542552): transforming growth factor beta-1 [K13375]
  TGFB2 (105544786): transforming growth factor beta-2 isoform X1 [K13376]
  TGFB3 (105540815): transforming growth factor beta-3 [K13377]
  HOMER1 (105548277): homer protein homolog 1 isoform X1 [K15010]
  HOMER2 (105554281): homer protein homolog 2 [K15010]
  BNIP3 (105540308): BCL2/adenovirus E1B 19 kDa protein-interacting protein 3 [K15464]
  BCL6 (105553750): B-cell lymphoma 6 protein [K15618]
  IRS1 (105543176): insulin receptor substrate 1 [K16172]
  RBL2 (105545612): retinoblastoma-like protein 2 [K16332]
  BCL2L11 (105540034): bcl-2-like protein 11 isoform X1 [K16341]
  IRS4 (105541408): insulin receptor substrate 4 [K17446]
  AGAP2 (105545607): Arf-GAP with GTPase, ANK repeat and PH domain-containing protein 2 [K17848]
  CCNB2 (105541912): G2/mitotic-specific cyclin-B2 [K21770]
  CCNB3 (105547683): G2/mitotic-specific cyclin-B3 [K21771]
  SMAD3 (105530839): mothers against decapentaplegic homolog 3 isoform X1 [K23605]
  DEPP1 (105538672): protein DEPP1 [K27679]
